A KEGG organism pathway
Organism: Rodentibacter caecimuris (Prokaryotes > Bacteria > other Gammaproteobacteria > Rodentibacter)
Projected from a reference pathway through KEGG orthologs, so not all of it need apply to this organism.

Genes:
* FEE42_05810: ribonuclease III [K03685; EC 3.1.26.3]
* FEE42_12335: oligoribonuclease [K13288; EC 3.1.-.-]

The pathway described above: Ribosome biogenesis in eukaryotes - Rodentibacter caecimuris
KEGG pathway rhey03008
Class: Genetic Information Processing > Translation

Ribosomes are the cellular factories responsible for making proteins. In eukaryotes, ribosome biogenesis involves the production and correct assembly of four rRNAs and about 80 ribosomal proteins. It requires hundreds of factors not present in the mature particle. In the absence of these proteins, ribosome biogenesis is stalled and cell growth is terminated even under optimal growth conditions. The primary pre-rRNA transcript is assembled into the 90S pre-ribosome, which contains both 40S and 60S assembly factors. Within this complex, the pre-rRNA is cleaved. pre-60S ribosomes are subjected to several sequential processing steps in the nucleoplasm involving numerous assembly intermediates before it is exported to the cytoplasm and matured into the 60S ribosomal subunit. The pre-40S ribosome is matured to the small ribosomal subunit in the cytoplasm by cleavage.
